One subsystem of EMBL GEMs Marinobacter daqiaonensis CGMCC 1 9167, a genome-scale metabolic model of Marinobacter daqiaonensis CGMCC 1 9167: 5 reactions and 6 genes.
The model file names no subsystems; reactions are grouped by the subsystem or pathway that their identifiers have in BiGG, VMH, KEGG or MetaCyc, so a group may be only a fragment of its pathway.

1. Fatty acid  CoA ligase  hexadecanoate, EC 6.2.1.3
   ATP + Coenzyme A + Hexadecanoate (n-C16:0) => AMP + Palmitoyl-CoA (n-C16:0CoA) + Diphosphate  (cytosol)
   Genes: WP_092008455.1 or WP_092009823.1 or WP_092011060.1 or WP_092011262.1 or WP_092012911.1 or WP_092014774.1

2. Fatty acid  CoA ligase  hexadecenoate
   ATP + Coenzyme A + Hexadecenoate (n-C16:1) => AMP + Hexadecenoyl-CoA (n-C16:1CoA) + Diphosphate  (cytosol)
   Genes: WP_092009823.1 or WP_092011060.1 or WP_092011262.1 or WP_092014774.1

3. Fatty acid  CoA ligase  octadecanoate, EC 6.2.1.3
   ATP + Coenzyme A + Octadecanoate (n-C18:0) => AMP + Diphosphate + Stearoyl-CoA (n-C18:0CoA)  (cytosol)
   Genes: WP_092009823.1 or WP_092012911.1

4. Fatty acid  CoA ligase  octadecenoate
   ATP + Coenzyme A + Octadecenoate (n-C18:1) => AMP + Octadecenoyl-CoA (n-C18:1CoA) + Diphosphate  (cytosol)
   Genes: WP_092009823.1 or WP_092011060.1 or WP_092011262.1 or WP_092014774.1

5. Fatty-acid--CoA ligase (octanoate), EC 6.2.1.3
   ATP + Coenzyme A + Octanoate (n-C8:0) => AMP + Octanoyl-CoA (n-C8:0CoA) + Diphosphate  (cytosol)
   Genes: WP_092009823.1

Genes: WP_092008455.1, WP_092009823.1, WP_092011060.1, WP_092011262.1, WP_092012911.1, WP_092014774.1

Subsystem: Fatty acid activation